Organism: Mus musculus
Source: Rat Genome Database disease ontology annotations
Evidence codes: ISO sequence orthology

Genes annotated directly (1):
- Acp4 (acid phosphatase 4): ISO from OMIM; ISO from ClinVar PMID:25741868

Disease: amelogenesis imperfecta type 1J
An amelogenesis imperfecta that has material basis in homozygous mutation in the ACPT on chromosome 19q13.
Identifier: DOID:0080953
Synonyms: ACP4-RELATED CONDITION; AI1J; Amelogenesis Imperfecta Type IJ
Parent terms: is a autosomal recessive disease; is a amelogenesis imperfecta
